# Purine metabolism - Solitalea canadensis
KEGG pathway scn00230
Organism: Solitalea canadensis (Prokaryotes > Bacteria > Bacteroidota > Solitalea)
Derived from the reference map by orthology, which does not show that the pathway is active here.
Class: Metabolism > Nucleotide metabolism

De novo purine biosynthesis, PRPP + glutamine => IMP (module M00048, complete in this genome):
(1) 5-Phospho-alpha-D-ribose 1-diphosphate + L-Glutamine => 5-Phosphoribosylamine. 5-Phosphoribosylamine + Diphosphate + L-Glutamate <=> L-Glutamine + 5-Phospho-alpha-D-ribose 1-diphosphate + H2O (R01072, EC 2.4.2.14). Catalysed by amidophosphoribosyltransferase: Solca_0646.
(2) 5-Phosphoribosylamine => 5'-Phosphoribosylglycinamide. ATP + 5-Phosphoribosylamine + Glycine <=> ADP + Orthophosphate + 5'-Phosphoribosylglycinamide (R04144, EC 6.3.4.13). Catalysed by phosphoribosylamine---glycine ligase: Solca_4039.
(3) 5'-Phosphoribosylglycinamide => 5'-Phosphoribosyl-N-formylglycinamide. 10-Formyltetrahydrofolate + 5'-Phosphoribosylglycinamide <=> Tetrahydrofolate + 5'-Phosphoribosyl-N-formylglycinamide (R04325, EC 2.1.2.2). Catalysed by phosphoribosylglycinamide formyltransferase 1: Solca_0357.
(4) 5'-Phosphoribosyl-N-formylglycinamide => 2-(Formamido)-N1-(5'-phosphoribosyl)acetamidine. ATP + 5'-Phosphoribosyl-N-formylglycinamide + L-Glutamine + H2O <=> ADP + Orthophosphate + 2-(Formamido)-N1-(5'-phosphoribosyl)acetamidine + L-Glutamate (R04463, EC 6.3.5.3). Catalysed by phosphoribosylformylglycinamidine synthase subunit PurS: Solca_2260; phosphoribosylformylglycinamidine synthase subunit PurQ / glutaminase: Solca_4292; phosphoribosylformylglycinamidine synthase subunit PurL: Solca_1334.
(5) 2-(Formamido)-N1-(5'-phosphoribosyl)acetamidine => Aminoimidazole ribotide. ATP + 2-(Formamido)-N1-(5'-phosphoribosyl)acetamidine <=> ADP + Orthophosphate + Aminoimidazole ribotide (R04208, EC 6.3.3.1). Catalysed by phosphoribosylformylglycinamidine cyclo-ligase: Solca_1315.
(6) Aminoimidazole ribotide => 5-Carboxyamino-1-(5-phospho-D-ribosyl)imidazole. ATP + Aminoimidazole ribotide + HCO3- <=> ADP + Orthophosphate + 5-Carboxyamino-1-(5-phospho-D-ribosyl)imidazole (R07404, EC 6.3.4.18). Catalysed by 5-(carboxyamino)imidazole ribonucleotide synthase: Solca_1741.
(7) 5-Carboxyamino-1-(5-phospho-D-ribosyl)imidazole <=> 1-(5-Phospho-D-ribosyl)-5-amino-4-imidazolecarboxylate (R07405, EC 5.4.99.18). Catalysed by 5-(carboxyamino)imidazole ribonucleotide mutase: Solca_1742.
(8) 1-(5-Phospho-D-ribosyl)-5-amino-4-imidazolecarboxylate <=> 1-(5'-Phosphoribosyl)-5-amino-4-(N-succinocarboxamide)-imidazole. ATP + 1-(5-Phospho-D-ribosyl)-5-amino-4-imidazolecarboxylate + L-Aspartate <=> ADP + Orthophosphate + 1-(5'-Phosphoribosyl)-5-amino-4-(N-succinocarboxamide)-imidazole (R04591, EC 6.3.2.6). Catalysed by phosphoribosylaminoimidazole-succinocarboxamide synthase: Solca_1870.
(9) 1-(5'-Phosphoribosyl)-5-amino-4-(N-succinocarboxamide)-imidazole <=> 1-(5'-Phosphoribosyl)-5-amino-4-imidazolecarboxamide. 1-(5'-Phosphoribosyl)-5-amino-4-(N-succinocarboxamide)-imidazole <=> Fumarate + 1-(5'-Phosphoribosyl)-5-amino-4-imidazolecarboxamide (R04559, EC 4.3.2.2). Catalysed by adenylosuccinate lyase: Solca_1723.
(10) 1-(5'-Phosphoribosyl)-5-amino-4-imidazolecarboxamide => 1-(5'-Phosphoribosyl)-5-formamido-4-imidazolecarboxamide. 10-Formyltetrahydrofolate + 1-(5'-Phosphoribosyl)-5-amino-4-imidazolecarboxamide <=> Tetrahydrofolate + 1-(5'-Phosphoribosyl)-5-formamido-4-imidazolecarboxamide (R04560, EC 2.1.2.3). Catalysed by phosphoribosylaminoimidazolecarboxamide formyltransferase / IMP cyclohydrolase: Solca_0356.
(11) 1-(5'-Phosphoribosyl)-5-formamido-4-imidazolecarboxamide <=> IMP. IMP + H2O <=> 1-(5'-Phosphoribosyl)-5-formamido-4-imidazolecarboxamide (R01127, EC 3.5.4.10). Catalysed by phosphoribosylaminoimidazolecarboxamide formyltransferase / IMP cyclohydrolase: Solca_0356.

Guanine ribonucleotide biosynthesis, IMP => GDP,GTP (module M00050, complete in this genome):
(1) IMP => Xanthosine 5'-phosphate. IMP + NAD+ + H2O <=> Xanthosine 5'-phosphate + NADH + H+ (R01130, EC 1.1.1.205). Catalysed by IMP dehydrogenase: Solca_2460.
(2) Xanthosine 5'-phosphate => GMP. ATP + Xanthosine 5'-phosphate + Ammonia <=> AMP + Diphosphate + GMP (R01230, EC 6.3.5.2). Catalysed by GMP synthase (glutamine-hydrolysing): Solca_0655. Alternatively: ATP + Xanthosine 5'-phosphate + L-Glutamine + H2O <=> AMP + Diphosphate + GMP + L-Glutamate (R01231, EC 6.3.5.2). Catalysed by GMP synthase (glutamine-hydrolysing): Solca_0655.
(3) GMP <=> GDP. ATP + GMP <=> ADP + GDP (R00332, EC 2.7.4.8). Catalysed by guanylate kinase: Solca_3398.
(4) GDP <=> GTP. ATP + GDP <=> ADP + GTP (R00330, EC 2.7.4.6). Catalysed by nucleoside-diphosphate kinase: Solca_4386.

Adenine ribonucleotide biosynthesis, IMP => ADP,ATP (module M00049, complete in this genome):
(1) IMP => N6-(1,2-Dicarboxyethyl)-AMP. GTP + IMP + L-Aspartate <=> GDP + Orthophosphate + N6-(1,2-Dicarboxyethyl)-AMP (R01135, EC 6.3.4.4). Catalysed by adenylosuccinate synthase: Solca_2450.
(2) N6-(1,2-Dicarboxyethyl)-AMP => AMP. N6-(1,2-Dicarboxyethyl)-AMP <=> Fumarate + AMP (R01083, EC 4.3.2.2). Catalysed by adenylosuccinate lyase: Solca_1723.
(3) AMP <=> ADP. ATP + AMP <=> 2 ADP (R00127, EC 2.7.4.3). Catalysed by adenylate kinase: Solca_2783.
(4) ADP <=> ATP. ATP + NDP <=> ADP + Nucleoside triphosphate (R00331, EC 2.7.4.6). Catalysed by nucleoside-diphosphate kinase: Solca_4386.

Deoxyribonucleotide biosynthesis, ADP/GDP/CDP/UDP => dATP/dGTP/dCTP/dUTP (module M00053, complete in this genome):
(1) ADP => dADP. dADP + Thioredoxin disulfide + H2O <=> Thioredoxin + ADP (R02017, EC 1.17.4.1). Catalysed by ribonucleoside-diphosphate reductase alpha chain: Solca_0728, Solca_3407, Solca_3890; ribonucleoside-diphosphate reductase beta chain: Solca_0729, Solca_3889.
(2) dADP <=> dATP. ATP + dADP <=> ADP + dATP (R01137, EC 2.7.4.6). Catalysed by nucleoside-diphosphate kinase: Solca_4386.
(3) New starting compound: GDP => dGDP. dGDP + Thioredoxin disulfide + H2O <=> GDP + Thioredoxin (R02019, EC 1.17.4.1). Catalysed by ribonucleoside-diphosphate reductase alpha chain: Solca_0728, Solca_3407, Solca_3890; ribonucleoside-diphosphate reductase beta chain: Solca_0729, Solca_3889.
(4) dGDP <=> dGTP. ATP + dGDP <=> ADP + dGTP (R01857, EC 2.7.4.6). Catalysed by nucleoside-diphosphate kinase: Solca_4386.
(5) New starting compound: CDP => dCDP. dCDP + Thioredoxin disulfide + H2O <=> Thioredoxin + CDP (R02024, EC 1.17.4.1). Catalysed by ribonucleoside-diphosphate reductase alpha chain: Solca_0728, Solca_3407, Solca_3890; ribonucleoside-diphosphate reductase beta chain: Solca_0729, Solca_3889.
(6) dCDP => dCTP. ATP + dCDP <=> ADP + dCTP (R02326, EC 2.7.4.6). Catalysed by nucleoside-diphosphate kinase: Solca_4386.
(7) New starting compound: UDP => dUDP. dUDP + Thioredoxin disulfide + H2O <=> Thioredoxin + UDP (R02018, EC 1.17.4.1). Catalysed by ribonucleoside-diphosphate reductase alpha chain: Solca_0728, Solca_3407, Solca_3890; ribonucleoside-diphosphate reductase beta chain: Solca_0729, Solca_3889.
(8) dUDP => dUTP. ATP + dUDP <=> ADP + dUTP (R02331, EC 2.7.4.6). Catalysed by nucleoside-diphosphate kinase: Solca_4386.

Guanine ribonucleotide degradation, GMP => Urate (module M00959, partly present):
(1) GMP => Guanosine. GMP + H2O <=> Guanosine + Orthophosphate (R01227, EC 3.1.3.5). Catalysed by 5'-nucleotidase: Solca_2666; 5'/3'-nucleotidase: Solca_1692, Solca_2871.
(2) Guanosine <=> Guanine. Guanosine + Orthophosphate <=> Guanine + alpha-D-Ribose 1-phosphate (R02147, EC 2.4.2.1). Catalysed by purine-nucleoside phosphorylase: Solca_2972.
(3) Guanine => Xanthine. Guanine + H2O <=> Xanthine + Ammonia (R01676, EC 3.5.4.3). Catalysed by guanine deaminase: Solca_3234.
(4) Xanthine => Urate. Reaction R02103 or R02107. No gene is listed for this step.

Further reactions:
* IMP => Inosine. IMP + H2O <=> Inosine + Orthophosphate (R01126, EC 3.1.3.5). Catalysed by 5'-nucleotidase: Solca_2666; 5'/3'-nucleotidase: Solca_1692, Solca_2871.
* AMP => Adenosine. AMP + H2O <=> Adenosine + Orthophosphate (R00183, EC 3.1.3.5). Catalysed by 5'-nucleotidase: Solca_2666; 5'/3'-nucleotidase: Solca_1692, Solca_2871.
* Inosine <=> Hypoxanthine. Inosine + Orthophosphate <=> Hypoxanthine + alpha-D-Ribose 1-phosphate (R01863, EC 2.4.2.1). Catalysed by purine-nucleoside phosphorylase: Solca_2972.
* D-Ribose 5-phosphate => 5-Phospho-alpha-D-ribose 1-diphosphate. ATP + D-Ribose 5-phosphate <=> AMP + 5-Phospho-alpha-D-ribose 1-diphosphate (R01049, EC 2.7.6.1). Catalysed by ribose-phosphate pyrophosphokinase: Solca_3044.
* 1-(5'-Phosphoribosyl)-5-amino-4-imidazolecarboxamide <=> 5-Amino-4-imidazolecarboxyamide. 1-(5'-Phosphoribosyl)-5-amino-4-imidazolecarboxamide + Diphosphate <=> 5-Amino-4-imidazolecarboxyamide + 5-Phospho-alpha-D-ribose 1-diphosphate (R04378, EC 2.4.2.7). Catalysed by adenine phosphoribosyltransferase: Solca_0405.
* AMP => Adenine. AMP + H2O <=> Adenine + D-Ribose 5-phosphate (R00182, EC 3.2.2.4). Catalysed by AMP nucleosidase: Solca_4177.
* Hypoxanthine => IMP. IMP + Diphosphate <=> Hypoxanthine + 5-Phospho-alpha-D-ribose 1-diphosphate (R01132, EC 2.4.2.8). Catalysed by hypoxanthine phosphoribosyltransferase: Solca_3391.
* Adenine <=> Deoxyadenosine. Deoxyadenosine + Orthophosphate <=> Adenine + 2-Deoxy-D-ribose 1-phosphate (R02557, EC 2.4.2.1). Catalysed by purine-nucleoside phosphorylase: Solca_2972.
* Deoxyadenosine => dAMP. ATP + Deoxyadenosine <=> ADP + dAMP (R02089, EC 2.7.1.76). Catalysed by deoxyadenosine/deoxycytidine kinase: Solca_2102.
* dAMP <=> dADP. ATP + dAMP <=> ADP + dADP (R01547, EC 2.7.4.3). Catalysed by adenylate kinase: Solca_2783.
* dAMP <=> Deoxyadenosine. dAMP + H2O <=> Deoxyadenosine + Orthophosphate (R02088, EC 3.1.3.5). Catalysed by 5'-nucleotidase: Solca_2666; 5'/3'-nucleotidase: Solca_1692, Solca_2871.
* Deoxyinosine <=> Hypoxanthine. Deoxyinosine + Orthophosphate <=> Hypoxanthine + 2-Deoxy-D-ribose 1-phosphate (R02748, EC 2.4.2.1). Catalysed by purine-nucleoside phosphorylase: Solca_2972.
* AMP <=> Adenine. AMP + Diphosphate <=> Adenine + 5-Phospho-alpha-D-ribose 1-diphosphate (R00190, EC 2.4.2.7). Catalysed by adenine phosphoribosyltransferase: Solca_0405.
* Adenosine <=> Adenine. Adenosine + Orthophosphate <=> Adenine + alpha-D-Ribose 1-phosphate (R01561, EC 2.4.2.1). Catalysed by purine-nucleoside phosphorylase: Solca_2972.
* Xanthine => Xanthosine 5'-phosphate. Xanthosine 5'-phosphate + Diphosphate <=> Xanthine + 5-Phospho-alpha-D-ribose 1-diphosphate (R02142, EC 2.4.2.8). Catalysed by hypoxanthine phosphoribosyltransferase: Solca_3391.
* Xanthosine 5'-phosphate => Xanthosine. Xanthosine 5'-phosphate + H2O <=> Xanthosine + Orthophosphate (R02719, EC 3.1.3.5). Catalysed by 5'-nucleotidase: Solca_2666; 5'/3'-nucleotidase: Solca_1692, Solca_2871.
* Xanthosine <=> Xanthine. Xanthosine + Orthophosphate <=> Xanthine + alpha-D-Ribose 1-phosphate (R02297, EC 2.4.2.1). Catalysed by purine-nucleoside phosphorylase: Solca_2972.
* ATP => dATP. ATP + Formate <=> dATP + CO2 + H2O (R11634, EC 1.1.98.6). Catalysed by ribonucleoside-triphosphate reductase (formate): Solca_2163.
* Guanine => GMP. GMP + Diphosphate <=> Guanine + 5-Phospho-alpha-D-ribose 1-diphosphate (R01229, EC 2.4.2.8). Catalysed by hypoxanthine phosphoribosyltransferase: Solca_3391.
* dGTP => dGMP. dGTP + H2O <=> dGMP + Diphosphate (R01855, EC 3.6.1.-). Catalysed by XTP/dITP diphosphohydrolase: Solca_3259.
* dGMP <=> Deoxyguanosine. dGMP + H2O <=> Deoxyguanosine + Orthophosphate (R01968, EC 3.1.3.5). Catalysed by 5'-nucleotidase: Solca_2666; 5'/3'-nucleotidase: Solca_1692, Solca_2871.
* dGMP <=> dGDP. ATP + dGMP <=> ADP + dGDP (R02090, EC 2.7.4.8). Catalysed by guanylate kinase: Solca_3398.
* N6-Succino-2-amino-2'-deoxyadenylate => dZMP. N6-Succino-2-amino-2'-deoxyadenylate <=> dZMP + Fumarate (R12851, EC 4.3.2.2). Catalysed by adenylosuccinate lyase: Solca_1723.
* dZMP => dZDP. dZMP + ATP <=> dZDP + ADP (R12852, EC 2.7.4.8). Catalysed by guanylate kinase: Solca_3398.
* dZDP => dZTP. dZDP + ATP <=> dZTP + ADP (R12853, EC 2.7.4.6). Catalysed by nucleoside-diphosphate kinase: Solca_4386.
* Deoxyguanosine <=> Guanine. Deoxyguanosine + Orthophosphate <=> Guanine + 2-Deoxy-D-ribose 1-phosphate (R01969, EC 2.4.2.1). Catalysed by purine-nucleoside phosphorylase: Solca_2972.
* dGTP => Deoxyguanosine. dGTP + H2O <=> Deoxyguanosine + Triphosphate (R01856, EC 3.1.5.1). Catalysed by dGTPase: Solca_2692.
* GTP => Guanosine 3'-diphosphate 5'-triphosphate. ATP + GTP <=> AMP + Guanosine 3'-diphosphate 5'-triphosphate (R00429, EC 2.7.6.5). Catalysed by GTP diphosphokinase / guanosine-3',5'-bis(diphosphate) 3'-diphosphatase: Solca_2448.
* Guanosine 3'-diphosphate 5'-triphosphate <=> Guanosine 3',5'-bis(diphosphate). Guanosine 3'-diphosphate 5'-triphosphate + H2O <=> Guanosine 3',5'-bis(diphosphate) + Orthophosphate (R03409, EC 3.6.1.11, 3.6.1.40). Catalysed by exopolyphosphatase / guanosine-5'-triphosphate,3'-diphosphate pyrophosphatase: Solca_0901, Solca_1758.
* Guanosine 3',5'-bis(diphosphate) <=> GDP. Guanosine 3',5'-bis(diphosphate) + H2O <=> GDP + Diphosphate (R00336, EC 3.1.7.2). Catalysed by GTP diphosphokinase / guanosine-3',5'-bis(diphosphate) 3'-diphosphatase: Solca_2448.
* GTP => dGTP. GTP + Formate <=> dGTP + CO2 + H2O (R11633, EC 1.1.98.6). Catalysed by ribonucleoside-triphosphate reductase (formate): Solca_2163.
* IDP <=> ITP. ATP + IDP <=> ADP + ITP (R00722, EC 2.7.4.6). Catalysed by nucleoside-diphosphate kinase: Solca_4386.
* ITP => IMP. ITP + H2O <=> IMP + Diphosphate (R00720, EC 3.6.1.66). Catalysed by XTP/dITP diphosphohydrolase: Solca_3259.
* XTP => Xanthosine 5'-phosphate. XTP + H2O <=> Xanthosine 5'-phosphate + Diphosphate (R02720, EC 3.6.1.66). Catalysed by XTP/dITP diphosphohydrolase: Solca_3259.
* dIDP <=> dITP. ATP + dIDP <=> ADP + dITP (R03530, EC 2.7.4.6). Catalysed by nucleoside-diphosphate kinase: Solca_4386.
* dITP => 2'-Deoxyinosine 5'-phosphate. dITP + H2O <=> 2'-Deoxyinosine 5'-phosphate + Diphosphate (R03531, EC 3.6.1.66). Catalysed by XTP/dITP diphosphohydrolase: Solca_3259.
* 3'-AMP => Adenosine. 3'-AMP + H2O <=> Adenosine + Orthophosphate (R01562, EC 3.1.3.6). Catalysed by 5'/3'-nucleotidase: Solca_1692, Solca_2871.
* Guanosine 3'-phosphate => Guanosine. Guanosine 3'-phosphate + H2O <=> Guanosine + Orthophosphate (R02148, EC 3.1.3.6). Catalysed by 5'/3'-nucleotidase: Solca_1692, Solca_2871.
* Sulfate => Adenylyl sulfate. ATP + Sulfate <=> Diphosphate + Adenylyl sulfate (R00529, EC 2.7.7.4). Catalysed by sulfate adenylyltransferase subunit 1: Solca_2287; sulfate adenylyltransferase subunit 2: Solca_2288.
* Adenylyl sulfate => 3'-Phosphoadenylyl sulfate. ATP + Adenylyl sulfate <=> ADP + 3'-Phosphoadenylyl sulfate (R00509, EC 2.7.1.25). Catalysed by adenylylsulfate kinase: Solca_2668.

Modules complete in this genome:
* De novo purine biosynthesis, PRPP + glutamine => IMP (M00048)
* Adenine ribonucleotide biosynthesis, IMP => ADP,ATP (M00049)
* Guanine ribonucleotide biosynthesis, IMP => GDP,GTP (M00050)
* Deoxyribonucleotide biosynthesis, ADP/GDP/CDP/UDP => dATP/dGTP/dCTP/dUTP (M00053)
* PRPP biosynthesis, ribose-5P => PRPP (M00005)
